# Quorum sensing - Citrobacter sedlakii
KEGG pathway csed02024
Organism: Citrobacter sedlakii (Prokaryotes > Bacteria > Enterobacteria > Citrobacter)
Derived from the reference map by orthology, which does not show that the pathway is active here.
Class: Cellular Processes > Cellular community - prokaryotes

Quorum sensing (QS) is a regulatory system that allows bacteria to share information about cell density and adjust gene expression accordingly. All QS bacteria produce and release chemical signal molecules called autoinducers (AIs) that increase in concentration as a function of cell density. The most commonly studied AIs belong to one of the following three categories: acylated homoserine lactones, also referred to as AI-1, used by Gram-negative bacteria; peptide signals, used by Gram-positive bacteria; and AI-2, used by both Gram-negative and Gram-positive bacteria. QS can be divided into at least 4 steps: production of AIs by the bacterial cell; release of AIs, either actively or passively, into the surrounding environment; recognition of AIs by specific receptors; and leading to changes in gene regulation once they exceed a threshold concentration. The processes controlled by QS include virulence, competence, conjugation, antibiotic production, motility, sporulation, and biofilm formation.

Interactions and regulation (reference wiring, genes placed by orthology)
- Key: -> activation, -| inhibition, => induced expression, =| repressed expression, --- binding, -+- dissociation, ..> indirect effect, -/- lost interaction, ... state change.
- qseC -> qseB; kdpE; glrR (phosphorylation)
- glrR =| JY391_16850 [fusK]; JY391_16845 [fusR] (indirect effect)
- qseB => flhD; flhC
- qseB =| JY391_16850 [fusK]; JY391_16845 [fusR]
- qseE -> glrR (phosphorylation)
- luxS is linked to R-THMF (relation type not given)
- JY391_16850 [fusK] -> JY391_16845 [fusR] (phosphorylation)
- JY391_03975 [expI] is linked to JY391_03980 [expR] via N-(3-Oxohexanoyl)-L-homoserine lactone/N-(3-Oxooctanoyl)homoserine lactone
- JY391_03980 [expR] => JY391_03975 [expI]; JY391_03980 [expR]
- JY391_03980 [expR] =| JY391_03980 [expR]; rcsA
- pdeR ..> JY391_05535 [bapA]/JY391_22905 [bapA]
- crp => zur

Genes
- luxS (JY391_05085): S-ribosylhomocysteine lyase [K07173; EC 4.4.1.21]
- hfq (JY391_19925): RNA chaperone Hfq [K03666]
- trpE (JY391_10315): anthranilate synthase component I [K01657; EC 4.1.3.27]
- aroF (JY391_05635): 3-deoxy-7-phosphoheptulonate synthase AroF [K01626; EC 2.5.1.54]
- aroH (JY391_12095): 3-deoxy-7-phosphoheptulonate synthase AroH [K01626; EC 2.5.1.54]
- aroG (JY391_14615): 3-deoxy-7-phosphoheptulonate synthase AroG [K01626; EC 2.5.1.54]
- qseC (JY391_18925): two-component system sensor histidine kinase QseC [K07645; EC 2.7.13.3]
- qseB (JY391_18920): two-component system response regulator QseB [K07666]
- qseE (JY391_06270): two component system sensor histidine kinase QseE/GlrK [K07711; EC 2.7.13.3]
- glrR (JY391_06280): two-component system response regulator GlrR [K07715]
- flhD (JY391_09320): flagellar transcriptional regulator FlhD [K02403]
- flhC (JY391_09325): flagellar transcriptional regulator FlhC [K02402]
- kdpE (JY391_14925): two-component system response regulator KdpE [K07667]
- JY391_16850: MASE1 domain-containing protein [K20263; EC 2.7.13.3]
- JY391_16845: response regulator transcription factor [K20264]
- sdiA (JY391_09185): transcriptional regulator SdiA [K07782]
- livJ (JY391_01595): branched chain amino acid ABC transporter substrate-binding protein LivJ [K01999]
- livK (JY391_01605): high-affinity branched-chain amino acid ABC transporter substrate-binding protein LivK [K01999]
- livH (JY391_01610): high-affinity branched-chain amino acid ABC transporter permease LivH [K01997]
- livM (JY391_01615): branched chain amino acid ABC transporter permease LivM [K01998]
- livG (JY391_01620): high-affinity branched-chain amino acid ABC transporter ATP-binding protein LivG [K01995]
- livF (JY391_01625): high-affinity branched-chain amino acid ABC transporter ATP-binding protein LivF [K01996]
- JY391_03975: acyl homoserine lactone synthase [K22956; EC 2.3.1.184]
- JY391_03980: LuxR family transcriptional regulator [K19734]
- rcsA (JY391_09035): transcriptional regulator RcsA [K07781]
- pdeR (JY391_10430): cyclic di-GMP phosphodiesterase [K14051; EC 3.1.4.52]
- JY391_05535: BapA prefix-like domain-containing protein [K20276]
- JY391_22905: DUF4165 domain-containing protein [K20276]
- fadD (JY391_12930): long-chain-fatty-acid--CoA ligase FadD [K01897; EC 6.2.1.3]
- crp (JY391_02040): cAMP-activated global transcriptional regulator CRP [K10914]
- zur (JY391_20805): zinc uptake transcriptional repressor Zur [K09823]
- ribA (JY391_10385): GTP cyclohydrolase II [K01497; EC 3.5.4.25]
- ribD (JY391_16600): bifunctional diaminohydroxyphosphoribosylaminopyrimidine deaminase/5-amino-6-(5-phosphoribosylamino)uracil reductase RibD [K11752; EC 3.5.4.26, 1.1.1.193]
- JY391_10975: DMT family transporter [K09936]
- oppA (JY391_10190): oligopeptide ABC transporter substrate-binding protein OppA [K15580]
- JY391_10615: peptide ABC transporter substrate-binding protein [K15580]
- oppB (JY391_10195): oligopeptide ABC transporter permease OppB [K15581]
- oppC (JY391_10200): oligopeptide ABC transporter permease OppC [K15582]
- JY391_10205: ABC transporter ATP-binding protein [K15583]
- oppF (JY391_10210): murein tripeptide/oligopeptide ABC transporter ATP binding protein OppF [K10823]
- yidC (JY391_22460): membrane protein insertase YidC [K03217]
- secE (JY391_21170): preprotein translocase subunit SecE [K03073]
- secG (JY391_02940): preprotein translocase subunit SecG [K03075]
- secY (JY391_02305): preprotein translocase subunit SecY [K03076]
- yajC (JY391_16640): preprotein translocase subunit YajC [K03210]
- secA (JY391_17840): preprotein translocase subunit SecA [K03070; EC 7.4.2.8]
- ftsY (JY391_01555): signal recognition particle-docking protein FtsY [K03110]
- secB (JY391_00660): protein-export chaperone SecB [K03071]
- ffh (JY391_05585): signal recognition particle protein [K03106; EC 3.6.5.4]

Compounds on the reference map, across all species
Oxygen; Orthophosphate; Sulfate; Succinate semialdehyde; 4-Aminobutanoate; L-Noradrenaline; L-Adrenaline; L-Fucose; N-Butyryl-L-homoserine lactone; N-(3-Oxooctanoyl)homoserine lactone; N-Heptanoylhomoserine lactone; N-(3-Hydroxy-7-cis-tetradecenoyl)homoserine lactone; 2-Heptyl-3-hydroxy-quinolone; AI-2; 3',5'-Cyclic diGMP; CAI-1; N-Acyl-L-homoserine lactone; cis-11-Methyl-2-dodecenoic acid; 2-Heptyl-4(1H)-quinolone; N-(4-Coumaroyl)-L-homoserine lactone; (4S)-4-Hydroxy-5-phosphooxypentane-2,3-dione; N-(3-Hydroxybutanoyl)-L-homoserine lactone; N-Hexanoyl-L-homoserine lactone; N-(3-Oxohexanoyl)-L-homoserine lactone; N-Octanoyl-L-homoserine lactone; N-3-Hydroxyoctanoyl-L-homoserine lactone; N-3-Oxo-dodecanoyl-L-homoserine lactone; cis-2-Dodecenoic acid; AIP-1; CSP; CSP; Blp; SHP2; SHP3; cCF10; iCF10; cAD1; iAD1; ComX pheromone; PhrA pentapeptide; PhrC pentapeptide; PhrE pentapeptide; PhrF pentapeptide; PhrG pentapeptide; PhrH pentapeptide; PhrK pentapeptide; NprX peptide; PapR peptide; AIP-2; AIP-3; AIP-4; AgrD peptide; AgrD1 peptide; GBAP; R-THMF

Related pathways
- Flagellar assembly
